Arginine and proline metabolism - Mycolicibacterium fallax
KEGG pathway mfx00330
Organism: Mycolicibacterium fallax (Prokaryotes > Bacteria > Actinomycetota > Mycolicibacterium)
Genes are placed on KEGG's reference pathway by orthology. The organism may not use every step.
Class: Metabolism > Amino acid metabolism

Proline metabolism (module M00972, complete in this genome):
Step 1: L-Ornithine <=> L-Glutamate 5-semialdehyde. L-Ornithine + 2-Oxoglutarate <=> L-Glutamate 5-semialdehyde + L-Glutamate (R00667, EC 2.6.1.13). Catalysed by ornithine--oxo-acid transaminase: rocD (MFAL_21430).
Step 2: L-Glutamate 5-semialdehyde <=> (S)-1-Pyrroline-5-carboxylate. L-Glutamate 5-semialdehyde <=> (S)-1-Pyrroline-5-carboxylate + H2O (R03314). Non-enzymatic.
Step 3: (S)-1-Pyrroline-5-carboxylate <=> L-Proline. L-Proline + NAD+ <=> (S)-1-Pyrroline-5-carboxylate + NADH + H+ (R01248, EC 1.5.1.2). Catalysed by pyrroline-5-carboxylate reductase: proC (MFAL_22380). Alternatively: L-Proline + NADP+ <=> (S)-1-Pyrroline-5-carboxylate + NADPH + H+ (R01251, EC 1.5.1.2). Catalysed by pyrroline-5-carboxylate reductase: proC.
Step 4: L-Proline => (S)-1-Pyrroline-5-carboxylate. L-Proline + Quinone <=> (S)-1-Pyrroline-5-carboxylate + Hydroquinone (R01253, EC 1.5.5.2). Catalysed by proline dehydrogenase: MFAL_38820.

Proline biosynthesis, glutamate => proline (module M00015, complete in this genome):
Step 1: L-Glutamate => L-Glutamyl 5-phosphate. ATP + L-Glutamate <=> ADP + L-Glutamyl 5-phosphate (R00239, EC 2.7.2.11). Catalysed by glutamate 5-kinase: proB (MFAL_14850).
Step 2: L-Glutamyl 5-phosphate => L-Glutamate 5-semialdehyde. L-Glutamate 5-semialdehyde + Orthophosphate + NADP+ <=> L-Glutamyl 5-phosphate + NADPH + H+ (R03313, EC 1.2.1.41). Catalysed by glutamate-5-semialdehyde dehydrogenase: proA (MFAL_14790).
Step 3: L-Glutamate 5-semialdehyde <=> (S)-1-Pyrroline-5-carboxylate. L-Glutamate 5-semialdehyde <=> (S)-1-Pyrroline-5-carboxylate + H2O (R03314). Non-enzymatic.
Step 4: (S)-1-Pyrroline-5-carboxylate <=> L-Proline. Reaction R01251 (proC), as in step 3 of module M00972.

Polyamine biosynthesis, arginine => ornithine => putrescine (module M00134, partly present):
Step 1: L-Arginine => L-Ornithine. L-Arginine + H2O <=> L-Ornithine + Urea (R00551, EC 3.5.3.1). Catalysed by arginase: MFAL_17820. Alternatively: L-Arginine + 2 H2O <=> L-Ornithine + CO2 + 2 Ammonia (R13308, EC 3.5.3.27). Catalysed by arginine dihydrolase: MFAL_21420.
Step 2: L-Ornithine => Putrescine. Reaction R00670. No gene is listed for this step.

GABA biosynthesis, eukaryotes, putrescine => GABA (module M00135, partly present):
Step 1: Putrescine => N-Acetylputrescine. Reaction R01156. No gene is listed for this step.
Step 2: N-Acetylputrescine => N4-Acetylaminobutanal. N-Acetylputrescine + H2O + Oxygen <=> N4-Acetylaminobutanal + Ammonia + Hydrogen peroxide (R04025, EC 1.4.3.4). Catalysed by monoamine oxidase: aofH (MFAL_17360), MFAL_26670, MFAL_33090.
Step 3: N4-Acetylaminobutanal => 4-Acetamidobutanoate. N4-Acetylaminobutanal + NAD+ + H2O <=> 4-Acetamidobutanoate + NADH + H+ (R05050, EC 1.2.1.3). Catalysed by aldehyde dehydrogenase (NAD+): MFAL_01100, MFAL_01200, MFAL_17290, MFAL_20500, MFAL_24680, MFAL_25510, MFAL_34280, MFAL_34820.
Step 4: 4-Acetamidobutanoate => 4-Aminobutanoate. Reaction R01987. No gene is listed for this step.

Further reactions:
* L-Arginine => Agmatine. L-Arginine <=> Agmatine + CO2 (R00566, EC 4.1.1.19). Catalysed by arginine decarboxylase: MFAL_15370.
* L-Glutamate 5-semialdehyde => L-Glutamate. L-Glutamate 5-semialdehyde + NADP+ + H2O <=> L-Glutamate + NADPH + H+ (R13148, EC 1.2.1.88). Catalysed by 1-pyrroline-5-carboxylate dehydrogenase: pruA (MFAL_38810).
* 4-Guanidinobutanamide => 4-Guanidinobutanoate. 4-Guanidinobutanamide + H2O <=> 4-Guanidinobutanoate + Ammonia (R03180, EC 3.5.1.4). Catalysed by amidase: amiC (MFAL_02820), amiA2 (MFAL_14340), amiB2 (MFAL_39350).
* 4-Aminobutyraldehyde => 4-Aminobutanoate. 4-Aminobutyraldehyde + NADP+ + H2O <=> 4-Aminobutanoate + NADPH + H+ (R01986, EC 1.2.1.3). Catalysed by aldehyde dehydrogenase (NAD+): MFAL_01100, MFAL_01200, MFAL_17290, MFAL_20500, MFAL_24680, MFAL_25510, MFAL_34280, MFAL_34820.
* 4-Aminobutyraldehyde => 4-Aminobutanoate. 4-Aminobutyraldehyde + NAD+ + H2O <=> 4-Aminobutanoate + NADH + H+ (R02549, EC 1.2.1.3). Catalysed by aldehyde dehydrogenase (NAD+): MFAL_01100, MFAL_01200, MFAL_17290, MFAL_20500, MFAL_24680, MFAL_25510, MFAL_34280, MFAL_34820.
* L-Glutamate 5-semialdehyde => L-Glutamate. L-Glutamate 5-semialdehyde + NAD+ + H2O <=> L-Glutamate + NADH + H+ (R00245, EC 1.2.1.88). Catalysed by 1-pyrroline-5-carboxylate dehydrogenase: pruA.
* (S)-1-Pyrroline-5-carboxylate => L-Glutamate. (S)-1-Pyrroline-5-carboxylate + NAD+ + 2 H2O <=> L-Glutamate + NADH + H+ (R00707, EC 1.2.1.88). Catalysed by 1-pyrroline-5-carboxylate dehydrogenase: pruA.
* L-1-Pyrroline-3-hydroxy-5-carboxylate => Hydroxyproline. Hydroxyproline + NAD+ <=> L-1-Pyrroline-3-hydroxy-5-carboxylate + NADH + H+ (R03291, EC 1.5.1.2). Catalysed by pyrroline-5-carboxylate reductase: proC.
* L-1-Pyrroline-3-hydroxy-5-carboxylate => Hydroxyproline. Hydroxyproline + NADP+ <=> L-1-Pyrroline-3-hydroxy-5-carboxylate + NADPH + H+ (R03293, EC 1.5.1.2). Catalysed by pyrroline-5-carboxylate reductase: proC.
* L-4-Hydroxyglutamate semialdehyde => L-erythro-4-Hydroxyglutamate. L-erythro-4-Hydroxyglutamate + NADH + H+ <=> L-4-Hydroxyglutamate semialdehyde + NAD+ + H2O (R05051, EC 1.2.1.88). Catalysed by 1-pyrroline-5-carboxylate dehydrogenase: pruA.
* L-1-Pyrroline-3-hydroxy-5-carboxylate => L-erythro-4-Hydroxyglutamate. L-1-Pyrroline-3-hydroxy-5-carboxylate + NAD+ + 2 H2O <=> L-erythro-4-Hydroxyglutamate + NADH + H+ (R04444, EC 1.2.1.88). Catalysed by 1-pyrroline-5-carboxylate dehydrogenase: pruA.
* L-1-Pyrroline-3-hydroxy-5-carboxylate => L-erythro-4-Hydroxyglutamate. L-1-Pyrroline-3-hydroxy-5-carboxylate + NADP+ + 2 H2O <=> L-erythro-4-Hydroxyglutamate + NADPH + H+ (R04445, EC 1.2.1.88). Catalysed by 1-pyrroline-5-carboxylate dehydrogenase: pruA.
* Peptide => L-Proline. Peptide + H2O <=> L-Proline + Peptide (R00135, EC 3.4.11.5). Catalysed by proline iminopeptidase: MFAL_39450.

Modules complete in this genome:
* Proline biosynthesis, glutamate => proline (M00015)
* Proline degradation, proline => glutamate (M00970)
* Proline metabolism (M00972)
